L-phenylalanine biosynthesis in Antarcticimicrobium luteum

Class: Amino-acid biosynthesis. Proteins placed by automatic annotation (unreviewed entries).

Sub-pathway: phenylpyruvate from prephenate
Step 1 of 1: prephenate dehydratase (EC 4.2.1.51). Genes: E1832_19555 (A0A4R5UTI2)
  prephenate + H(+) = 3-phenylpyruvate + CO2 + H2O [RHEA:21648]
